Clusters of the STRING functional association network
Organism: Cajanus cajan

Mixed, incl. 14-3-3 domain, and RNA-binding protein ZFP36-like: KK1_042652, KK1_042300, KK1_034120, KK1_031018, KK1_031039, KK1_028875, KK1_028050, KK1_027044, KK1_026799, KK1_024883, KK1_024669, KK1_015030, KK1_023620, KK1_015860, KK1_019013, KK1_011972, KK1_011976, KK1_011977, KK1_012881, KK1_008388, KK1_008557, KK1_010289, KK1_010407, KK1_010581, KK1_010751, KK1_011073, KK1_005196, KK1_005762, KK1_006072, KK1_006844, KK1_007813, KK1_008247, KK1_020731, KK1_020862, KK1_044668, KK1_050181, KK1_050399
Mixed, incl. 14-3-3 domain, and RNA-binding protein ZFP36-like: KK1_042652, KK1_034120, KK1_031018, KK1_031039, KK1_028875, KK1_028050, KK1_027044, KK1_026799, KK1_024883, KK1_024669, KK1_015030, KK1_015860, KK1_019013, KK1_011972, KK1_011976, KK1_011977, KK1_008557, KK1_010289, KK1_010751, KK1_005196, KK1_005762, KK1_006072, KK1_007813, KK1_008247, KK1_020731, KK1_020862, KK1_044668, KK1_050181, KK1_050399
Mixed, incl. 14-3-3 domain, and Phosphatidylethanolamine binding: KK1_034120, KK1_031039, KK1_026799, KK1_024883, KK1_024669, KK1_015860, KK1_011972, KK1_011977, KK1_008557, KK1_010289, KK1_010751, KK1_005196, KK1_006072, KK1_020862, KK1_044668, KK1_050181, KK1_050399
14-3-3 domain, and Phosphatidylethanolamine binding: KK1_034120, KK1_026799, KK1_024883, KK1_024669, KK1_015860, KK1_008557, KK1_005196, KK1_006072, KK1_020862, KK1_044668, KK1_050181, KK1_050399
14-3-3 protein, conserved site, and GrpE: KK1_034120, KK1_026799, KK1_008557, KK1_005196, KK1_006072, KK1_050181
RNA-binding protein ZFP36-like: KK1_027044, KK1_015030, KK1_005762, KK1_007813, KK1_008247
Mixed, incl. Proton-coupled neutral amino acid transporters, and Basic leucine-zipper C terminal: KK1_042300, KK1_023620, KK1_012881, KK1_008388, KK1_010407, KK1_010581, KK1_011073, KK1_006844
Mixed, incl. LOG2-like, modified RING finger, C3HC5-type, and Putative nucleotide-diphospho-sugar transferase At1g28695/At4g15970-like: KK1_042709, KK1_002968, KK1_004354, KK1_004474, KK1_017439, KK1_008996, KK1_005438
Mixed, incl. CRAL/TRIO, N-terminal domain, and Arachidonic acid metabolism: KK1_048378, KK1_046383, KK1_044058, KK1_044053, KK1_042976, KK1_040932, KK1_039523, KK1_039522, KK1_038524, KK1_036278, KK1_034867, KK1_034866, KK1_034272, KK1_033232, KK1_032119, KK1_032007, KK1_029534, KK1_029290, KK1_029315, KK1_027818, KK1_027272, KK1_027114, KK1_000085, KK1_001197, KK1_015156, KK1_022954, KK1_023107, KK1_017915, KK1_019005, KK1_019002, KK1_019119, KK1_019214, KK1_019213, KK1_019484, KK1_011738, KK1_012394, KK1_012395, KK1_012945, KK1_013039, KK1_013233, KK1_013502, KK1_013579, KK1_023880, KK1_008321, KK1_009457, KK1_010049, KK1_004878, KK1_006767, KK1_020076, KK1_020696, KK1_021199, KK1_021312
Mixed, incl. CRAL/TRIO, N-terminal domain, and Arachidonic acid metabolism: KK1_048378, KK1_046383, KK1_044058, KK1_044053, KK1_042976, KK1_040932, KK1_039523, KK1_039522, KK1_034867, KK1_034866, KK1_034272, KK1_033232, KK1_032119, KK1_032007, KK1_029534, KK1_029290, KK1_029315, KK1_027818, KK1_027272, KK1_027114, KK1_000085, KK1_001197, KK1_015156, KK1_022954, KK1_023107, KK1_017915, KK1_019005, KK1_019002, KK1_019119, KK1_019214, KK1_019213, KK1_019484, KK1_011738, KK1_012394, KK1_012945, KK1_013039, KK1_013233, KK1_013502, KK1_013579, KK1_023880, KK1_008321, KK1_009457, KK1_010049, KK1_004878, KK1_021199, KK1_021312
Mixed, incl. Arachidonic acid metabolism, and Depolymerisation of the Nuclear Lamina: KK1_048378, KK1_046383, KK1_044058, KK1_044053, KK1_042976, KK1_039523, KK1_034866, KK1_034272, KK1_033232, KK1_032119, KK1_032007, KK1_029534, KK1_029290, KK1_029315, KK1_027818, KK1_027272, KK1_027114, KK1_015156, KK1_023107, KK1_019005, KK1_019002, KK1_019119, KK1_019214, KK1_011738, KK1_012394, KK1_012945, KK1_013502, KK1_013579, KK1_023880, KK1_009457, KK1_010049, KK1_021199, KK1_021312
Mixed, incl. Depolymerisation of the Nuclear Lamina, and VCB complex: KK1_048378, KK1_046383, KK1_044058, KK1_042976, KK1_034866, KK1_034272, KK1_033232, KK1_029534, KK1_027818, KK1_027272, KK1_023107, KK1_019002, KK1_019119, KK1_019214, KK1_012945, KK1_013502, KK1_009457, KK1_010049, KK1_021199, KK1_021312
Mixed, incl. Depolymerisation of the Nuclear Lamina, and VCB complex: KK1_048378, KK1_044058, KK1_042976, KK1_034272, KK1_029534, KK1_027818, KK1_027272, KK1_019002, KK1_019119, KK1_019214, KK1_009457, KK1_010049, KK1_021199, KK1_021312
Depolymerisation of the Nuclear Lamina: KK1_042976, KK1_029534, KK1_027818, KK1_027272, KK1_019119, KK1_010049
Mixed, incl. VCB complex, and Patellin: KK1_044058, KK1_034272, KK1_019002, KK1_019214, KK1_021312
Arachidonic acid metabolism: KK1_044053, KK1_032119, KK1_032007, KK1_029290, KK1_029315, KK1_027114, KK1_015156, KK1_011738, KK1_013579, KK1_023880
Prostaglandin E synthase 2, and Carbonyl reductase [NADPH] 1-like: KK1_044053, KK1_032119, KK1_027114, KK1_015156, KK1_011738
Regulation of ketone biosynthetic process, and CRAL/TRIO, N-terminal domain: KK1_040932, KK1_039522, KK1_034867, KK1_001197, KK1_022954, KK1_019213, KK1_019484, KK1_013039, KK1_013233, KK1_008321, KK1_004878
Regulation of ketone biosynthetic process, and CRAL/TRIO, N-terminal domain: KK1_039522, KK1_001197, KK1_013039, KK1_013233, KK1_008321
Mixed, incl. Knottin, scorpion toxin-like, and Sulfation: KK1_038524, KK1_036278, KK1_012395, KK1_006767, KK1_020076, KK1_020696
Mostly uncharacterized, incl. Oleamide hydrolase activity, and Dullard phosphatase domain, eukaryotic: KK1_044107, KK1_043232, KK1_040479, KK1_037594, KK1_033264, KK1_032023, KK1_029864, KK1_028009, KK1_002262, KK1_002894, KK1_013780, KK1_014248, KK1_014570, KK1_015121, KK1_015122, KK1_016393, KK1_013212, KK1_013292, KK1_009993, KK1_011041, KK1_011033, KK1_005283, KK1_007108, KK1_021120, KK1_021248
Mixed, incl. Oleamide hydrolase activity, and Dullard phosphatase domain, eukaryotic: KK1_044107, KK1_037594, KK1_032023, KK1_029864, KK1_002262, KK1_013780, KK1_014570, KK1_015121, KK1_015122, KK1_016393, KK1_013212, KK1_013292, KK1_009993, KK1_011041, KK1_011033, KK1_005283, KK1_007108, KK1_021248
Mixed, incl. Dullard phosphatase domain, eukaryotic, and Primary meristem tissue development: KK1_044107, KK1_032023, KK1_002262, KK1_013780, KK1_014570, KK1_015121, KK1_015122, KK1_016393, KK1_013212, KK1_009993, KK1_011041, KK1_005283, KK1_007108
Mixed, incl. Dullard phosphatase domain, eukaryotic, and Primary meristem tissue development: KK1_044107, KK1_013780, KK1_014570, KK1_015122, KK1_013212, KK1_009993, KK1_005283, KK1_007108
Mixed, incl. Ribosomal protein S19, bacterial-type, and Ribosomal protein S3, bacterial-type: KK1_032510, KK1_022762, Rpl14, KK1_050176, KK1_050332
RPM1-interacting protein 4/NOI4, and Plant-pathogen interaction: KK1_043232, KK1_040479, KK1_033264, KK1_014248, KK1_021120
CRAL-TRIO lipid binding domain superfamily: KK1_022629, KK1_032075, KK1_029297, KK1_028229, KK1_026122, KK1_026042, KK1_025236, KK1_024846, KK1_013969, KK1_015162, KK1_016296, KK1_017279, KK1_017376, KK1_018052, KK1_018606, KK1_012044, KK1_012954, KK1_021825, KK1_009463, KK1_005125, KK1_006110, KK1_007625, KK1_007727, KK1_020453, KK1_020682
CRAL-TRIO lipid binding domain superfamily: KK1_032075, KK1_029297, KK1_028229, KK1_026122, KK1_026042, KK1_025236, KK1_013969, KK1_015162, KK1_017376, KK1_018052, KK1_018606, KK1_012954, KK1_021825, KK1_009463, KK1_005125, KK1_006110, KK1_007727, KK1_020682
CRAL-TRIO lipid binding domain superfamily: KK1_032075, KK1_029297, KK1_028229, KK1_026122, KK1_013969, KK1_015162, KK1_021825, KK1_009463, KK1_007727, KK1_020682
Domain in homologues of a S. cerevisiae phosphatidylinositol transfer protein (Sec14p): KK1_032075, KK1_028229, KK1_026122, KK1_021825, KK1_009463
Phosphatidylinositol transfer activity, and Domain in homologues of a S. cerevisiae phosphatidylinositol transfer protein (Sec14p): KK1_025236, KK1_017376, KK1_018052, KK1_018606, KK1_012954, KK1_005125
Mostly uncharacterized, incl. Zinc finger protein MBS1/2-like, and C2H2-type zinc-finger protein AZF1/2/3-like: KK1_043607, KK1_042519, KK1_042294, KK1_041550, KK1_038640, KK1_032303, KK1_029833, KK1_014894, KK1_015597, KK1_023664, KK1_016313, KK1_018326, KK1_007564, KK1_019845, KK1_046732
Mixed, incl. Zinc finger protein MBS1/2-like, and C2H2-type zinc-finger protein AZF1/2/3-like: KK1_041550, KK1_038640, KK1_032303, KK1_015597, KK1_019845
Mixed, incl. Zinc finger, and Transposon, En/Spm-like: KK1_043607, KK1_042519, KK1_042294, KK1_029833, KK1_018326, KK1_007564, KK1_046732
Mixed, incl. Thiamine metabolic process, and SGNH hydrolase-type esterase domain: KK1_043873, KK1_043866, KK1_037963, KK1_037864, KK1_033679, KK1_032855, KK1_028931, KK1_027232, KK1_024395, KK1_000475, KK1_000474, KK1_000476, KK1_000840, THI1, KK1_004174, KK1_014346, KK1_015591, KK1_016999, KK1_017752, KK1_018110, KK1_018112, KK1_018118, KK1_018113, KK1_009260, KK1_006245, KK1_007174, THI1-2, KK1_019883, KK1_020075, KK1_020125, KK1_050136
Vitamin B6 metabolism, and SGNH hydrolase-type esterase domain: KK1_043873, KK1_043866, KK1_037963, KK1_033679, KK1_024395, KK1_000475, KK1_000474, KK1_000476, KK1_000840, KK1_018110, KK1_018112, KK1_018118, KK1_018113, KK1_009260, KK1_020125
Vitamin B6 metabolism, and Pyridoxal 5-phosphate synthase (glutamine hydrolysing) activity: KK1_037963, KK1_024395, KK1_000475, KK1_000474, KK1_000476, KK1_000840, KK1_018110, KK1_018112, KK1_009260, KK1_020125
Vitamin B6 metabolism: KK1_000475, KK1_000476, KK1_000840, KK1_009260, KK1_020125
Thiamine metabolic process, and YjbQ-like superfamily: KK1_028931, KK1_027232, THI1, KK1_004174, KK1_014346, KK1_015591, KK1_017752, KK1_006245, KK1_007174, THI1-2, KK1_019883, KK1_050136
Thiamine diphosphate metabolic process, and Thiaminase-2/PQQC: KK1_027232, KK1_004174, KK1_015591, KK1_017752, KK1_006245, KK1_007174, KK1_019883
